One subsystem of AGORA2 Lactobacillus rapi DSM 19907 JCM 15042, a genome-scale metabolic model of Lactobacillus rapi DSM 19907 JCM 15042, version 2.01: 3 reactions and 1 gene.
Reactions are grouped by the subsystem they have in other AGORA2 strains.

- H2O + 1D-myo-inositol 1-phosphate(2-) → myo-inositol + phosphate in the cytoplasm. Myo-Inositol 1-Phosphatase (EC 3.1.3.25), encoded by FD12_RS02790.
- H2O + 1D-myo-inositol 3-phosphate(2-) → myo-inositol + phosphate in the cytoplasm. Myo-Inositol 3-Phosphatase (EC 3.1.3.25), encoded by FD12_RS02790.
- H2O + 1D-myo-inositol 4-phosphate(2-) → myo-inositol + phosphate in the cytoplasm. Myo-Inositol 4-Phosphatase (EC 3.1.3.25), encoded by FD12_RS02790.

Subsystem: Inositol phosphate metabolism